Organism: Roseococcus suduntuyensis. Proteins placed by automatic annotation (unreviewed entries).

Sub-pathway: phosphatidylethanolamine from CDP-diacylglycerol
Step 2 of 2: phosphatidylserine decarboxylase (EC 4.1.1.65). Genes: psd (GGQ83_003359, A0A840AG74)
  a 1,2-diacyl-sn-glycero-3-phospho-L-serine + H(+) = a 1,2-diacyl-sn-glycero-3-phosphoethanolamine + CO2 [RHEA:20828]

Pathway: phosphatidylethanolamine biosynthesis (phospholipid metabolism) in Roseococcus suduntuyensis.
